Nucleotide metabolism > purines > phosphotransfers
Galdieria sulphuraria, MapMan bin assignment (Mercator4 X4, Ensembl Plants 39)

Identifier: 6.1.3
Parent bin: Nucleotide metabolism > purines
Child terms with annotated genes: Nucleotide metabolism > purines > phosphotransfers > adenylate kinase (4); Nucleotide metabolism > purines > phosphotransfers > guanylate kinase (2)

Nucleotide metabolism > purines > phosphotransfers > adenylate kinase (4):
Gasu_02550, Gasu_08370, Gasu_41080, Gasu_50690

Nucleotide metabolism > purines > phosphotransfers > guanylate kinase (2):
Gasu_26710, Gasu_30030
